mTOR signaling pathway - Apodemus sylvaticus (European woodmouse)
KEGG pathway asyl04150
Organism: Apodemus sylvaticus (European woodmouse) (Eukaryotes > Animals > Mammals > Rodents)
Derived from the reference map by orthology, which does not show that the pathway is active here.
Class: Environmental Information Processing > Signal transduction

Interactions and regulation (reference wiring, genes placed by orthology)
- Key: -> activation, -| inhibition, => induced expression, =| repressed expression, --- binding, -+- dissociation, ..> indirect effect, -/- lost interaction, ... state change.
- L-Leucine -| Sesn2
- Sesn2 -| Mios group (Mios, Seh1l, Wdr24, Wdr59, Sec13)
- Mios group -| Depdc5/Nprl2/Nprl3
- Depdc5/Nprl2/Nprl3 -| Rragb/Rraga
- Rragb/Rraga --- Rragd/Rragc
- L-Arginine -| Castor1
- Castor1 -| Mios group
- Castor1 --- Castor2
- Slc7a5 --- Slc3a2
- AMP -> Prkaa1/Prkaa2
- Prkaa1/Prkaa2 -> the complex of Tsc1/Tsc2 + Tbc1d7/127684198 [TBC1D7] (phosphorylation)
- Prkaa1/Prkaa2 -| Mtor (phosphorylation)
- the complex of Tsc1/Tsc2 + Tbc1d7/127684198 [TBC1D7] -| Rheb
- Rheb -> Mtor
- Mtor --- Mlst8; Telo2; Rptor; Tti1
- Mtor -> Clip1; Grb10; Lpin3 group (Lpin3, Lpin1, Lpin2, 127675154 [LPIN]); Rps6kb2/Rps6kb1 (phosphorylation)
- Mtor -| Ulk1/Ulk2; Eif4ebp1 (phosphorylation)
- Telo2 --- Tti1
- Eif4ebp1 -| Eif4e1b/Eif4e/Eif4e2
- Rps6kb2/Rps6kb1 -> Eif4b; Rps6 (phosphorylation)
- the complex of Stk11 + Strada/Stradb + Cab39l/Cab39 -> Prkaa1/Prkaa2 (phosphorylation)
- Slc38a9 -> Lamtor1 group (Lamtor1, Lamtor2, Lamtor3, Lamtor4)
- Lamtor1 group -> the complex of Rragb/Rraga + Rragd/Rragc
- the complex of Rragb/Rraga + Rragd/Rragc -> Mtor
- Atp6v1a group (Atp6v1a, Atp6v1b2, Atp6v1b1, Atp6v1c1, Atp6v1c2, Atp6v1d, Atp6v1e1, Atp6v1e2, Atp6v1f, Atp6v1g2, Atp6v1g1, Atp6v1g3, Atp6v1h) -> Lamtor1 group
- Fnip1/Fnip2 --- Flcn
- the complex of Flcn + Fnip1/Fnip2 -> the complex of Rragb/Rraga + Rragd/Rragc
- Skp2 -| Rragb/Rraga (ubiquitination)
- Rnf152 -| Rragb/Rraga (ubiquitination)
- Wnt1 group (Wnt1, Wnt2, Wnt2b, Wnt4, Wnt5b, Wnt5a, Wnt6, Wnt7b, Wnt7a, Wnt9a, Wnt9b, Wnt10b, Wnt10a, Wnt11, Wnt16) -> the complex of Fzd1 group (Fzd1, Fzd7, Fzd2, Fzd3, Fzd4, Fzd8, Fzd5, Fzd6, Fzd9, Fzd10) + Lrp6/Lrp5
- the complex of Fzd1 group + Lrp6/Lrp5 -> Dvl3/Dvl1/Dvl2
- Dvl3/Dvl1/Dvl2 -| Gsk3b
- Gsk3b -> the complex of Tsc1/Tsc2 + Tbc1d7/127684198 [TBC1D7] (phosphorylation)
- Tnf -> Tnfrsf1a
- Tnfrsf1a -> Ikbkb
- Ikbkb -| the complex of Tsc1/Tsc2 + Tbc1d7/127684198 [TBC1D7] (phosphorylation)
- Fzd1 group --- Lrp6/Lrp5
- Ddit4 -> the complex of Tsc1/Tsc2 + Tbc1d7/127684198 [TBC1D7]
- Deptor -| Mtor
- Pten -| Phosphatidylinositol-3,4,5-trisphosphate (phosphorylation)
- Phosphatidylinositol-3,4,5-trisphosphate -> Pdpk1
- Pdpk1 -> Akt2/Akt1/Akt3 (phosphorylation)
- Akt2/Akt1/Akt3 -> Chuk
- Akt2/Akt1/Akt3 -| Akt1s1; the complex of Tsc1/Tsc2 + Tbc1d7/127684198 [TBC1D7] (phosphorylation)
- Akt1s1 -| Rptor; Mtor
- Chuk -> Mtor (phosphorylation)
- Mtor --- Rictor
- Mtor -> Rhoa/127678704 [RHOA]; Prkca/Prkcb/Prkcg; Sgk1 (phosphorylation)
- Rictor --- Mapkap1; Prr5/Prr5l
- Igf1/Ins/127676302 [INS] -> Igf1r/Insr
- Igf1r/Insr -> Grb2; Irs1
- Grb2 -> Sos2/Sos1
- Sos2/Sos1 -> Hras group (Hras, Kras, Nras, 127681645 [NRAS])
- Hras group -> Braf/Raf1/127682052 [BRAF]
- Braf/Raf1/127682052 [BRAF] -> Map2k1/Map2k2 (phosphorylation)
- Map2k1/Map2k2 -> Mapk1/Mapk3 (phosphorylation)
- Mapk1/Mapk3 -> Rps6ka2 group (Rps6ka2, Rps6ka3, Rps6ka6, Rps6ka1) (phosphorylation)
- Mapk1/Mapk3 -| the complex of Tsc1/Tsc2 + Tbc1d7/127684198 [TBC1D7] (phosphorylation)
- Rps6ka2 group -| the complex of Tsc1/Tsc2 + Tbc1d7/127684198 [TBC1D7] (phosphorylation)
- Irs1 -> Pik3cd group (Pik3cd, Pik3ca, Pik3cb, Pik3r1, Pik3r2, Pik3r3) (phosphorylation)
- Pik3cd group -> Phosphatidylinositol-3,4,5-trisphosphate
- Pik3cd group -> Mtor (phosphorylation)
- Grb10 -| Igf1r/Insr
- Rps6kb2/Rps6kb1 -| Irs1 (phosphorylation)

Genes
- Wnt2 (127678379): wingless-type MMTV integration site family, member 2 [K00182]
- Wnt2b (127682857): wingless-type MMTV integration site family, member 2 [K00182]
- Wnt4 (127681498): wingless-type MMTV integration site family, member 4 [K00408]
- Wnt5b (127679116): wingless-type MMTV integration site family, member 5 [K00444]
- Wnt5a (127690552): wingless-type MMTV integration site family, member 5 [K00444]
- Wnt6 (127692834): wingless-type MMTV integration site family, member 6 [K00445]
- Wnt7b (127667748): wingless-type MMTV integration site family, member 7 [K00572]
- Wnt7a (127678955): wingless-type MMTV integration site family, member 7 [K00572]
- Pik3cd (127681686): phosphatidylinositol-4,5-bisphosphate 3-kinase catalytic subunit alpha/beta/delta [K00922; EC 2.7.1.153]
- Pik3ca (127683433): phosphatidylinositol-4,5-bisphosphate 3-kinase catalytic subunit alpha/beta/delta [K00922; EC 2.7.1.153]
- Pik3cb (127689538): phosphatidylinositol-4,5-bisphosphate 3-kinase catalytic subunit alpha/beta/delta [K00922; EC 2.7.1.153]
- Wnt9a (127693361): wingless-type MMTV integration site family, member 9 [K01064]
- Wnt9b (127693613): wingless-type MMTV integration site family, member 9 [K01064]
- Pten (127676691): phosphatidylinositol-3,4,5-trisphosphate 3-phosphatase and dual-specificity protein phosphatase PTEN [K01110; EC 3.1.3.16, 3.1.3.48, 3.1.3.67]
- Wnt10b (127667265): wingless-type MMTV integration site family, member 10 [K01357]
- Wnt10a (127692390): wingless-type MMTV integration site family, member 10 [K01357]
- Wnt11 (127665697): wingless-type MMTV integration site family, member 11 [K01384]
- Wnt16 (127677351): wingless-type MMTV integration site family, member 16 [K01558]
- Atp6v1h (127680505): V-type H+-transporting ATPase subunit H [K02144]
- Atp6v1a (127666342): V-type H+-transporting ATPase subunit A [K02145; EC 7.1.2.2]
- Atp6v1b2 (127668932): (RefSeq) V-type proton ATPase subunit B, brain isoform [K02147]
- Atp6v1b1 (127678846): (RefSeq) V-type proton ATPase subunit B, kidney isoform [K02147]
- Atp6v1c1 (127667513): V-type H+-transporting ATPase subunit C [K02148]
- Atp6v1c2 (127687449): V-type H+-transporting ATPase subunit C [K02148]
- Atp6v1d (127687203): V-type H+-transporting ATPase subunit D [K02149]
- Atp6v1e1 (127679135): V-type H+-transporting ATPase subunit E [K02150]
- Atp6v1e2 (127686767): V-type H+-transporting ATPase subunit E [K02150]
- Atp6v1f (127678417): V-type H+-transporting ATPase subunit F [K02151]
- Atp6v1g2 (127669927): V-type H+-transporting ATPase subunit G [K02152]
- Atp6v1g1 (127680869): V-type H+-transporting ATPase subunit G [K02152]
- Atp6v1g3 (127697509): V-type H+-transporting ATPase subunit G [K02152]
- Fzd2 (127694718): (RefSeq) frizzled-2 [K02235]
- Fzd3 (127691396): (RefSeq) frizzled-3 [K02329]
- Dvl3 (127665745): segment polarity protein dishevelled [K02353]
- Dvl1 (127681778): segment polarity protein dishevelled [K02353]
- Dvl2 (127693302): segment polarity protein dishevelled [K02353]
- Fzd4 (127666294): (RefSeq) frizzled-4 [K02354]
- Fzd8 (127664864): (RefSeq) frizzled-8 [K02375]
- Fzd5 (127692564): (RefSeq) frizzled-5 [K02375]
- Fzd6 (127668010): (RefSeq) frizzled-6 [K02376]
- Fzd1 (127678313): (RefSeq) frizzled-1 [K02432]
- Fzd7 (127692563): (RefSeq) frizzled-7 [K02432]
- Pik3r1 (127667050): phosphoinositide-3-kinase regulatory subunit alpha/beta/delta [K02649]
- Pik3r2 (127668454): phosphoinositide-3-kinase regulatory subunit alpha/beta/delta [K02649]
- Pik3r3 (127681120): phosphoinositide-3-kinase regulatory subunit alpha/beta/delta [K02649]
- Prkca (127693343): classical protein kinase C alpha type [K02677; EC 2.7.11.13]
- Hras (127694304): (RefSeq) GTPase HRas isoform X1 [K02833]
- Fzd9 (127672627): (RefSeq) frizzled-9 [K02842]
- Fzd10 (127673258): (RefSeq) frizzled-10 [K02842]
- Rps6 (127680913): small subunit ribosomal protein S6e [K02991]
- Lrp6 (127679324): low density lipoprotein receptor-related protein 5/6 [K03068]
- Lrp5 (127693357): low density lipoprotein receptor-related protein 5/6 [K03068]
- Gsk3b (127666198): (RefSeq) glycogen synthase kinase-3 beta isoform X1 [K03083; EC 2.7.11.26]
- Sos2 (127687277): son of sevenless [K03099]
- Sos1 (127687639): son of sevenless [K03099]
- Tnf (127669947): tumor necrosis factor superfamily, member 2 [K03156]
- Tnfrsf1a (127679225): tumor necrosis factor receptor superfamily member 1A [K03158]
- Wnt1 (127667270): wingless-type MMTV integration site family, member 1 [K03209]
- Eif4b (127667442): translation initiation factor 4B [K03258]
- Eif4e1b (127664484): translation initiation factor 4E [K03259]
- Eif4e (127682636): translation initiation factor 4E [K03259]
- Eif4e2 (127692190): translation initiation factor 4E [K03259]
- Skp2 (127666552): F-box and leucine-rich repeat protein 1 (S-phase kinase-associated protein 2) [K03875]
- Grb2 (127695574): growth factor receptor-bound protein 2 [K04364]
- Braf (127678509): B-Raf proto-oncogene serine/threonine-protein kinase [K04365; EC 2.7.11.1]
- 127682052: B-Raf proto-oncogene serine/threonine-protein kinase [K04365; EC 2.7.11.1]
- Raf1 (127679072): RAF proto-oncogene serine/threonine-protein kinase [K04366; EC 2.7.11.1]
- Map2k1 (127688925): mitogen-activated protein kinase kinase 1 [K04368; EC 2.7.12.2]
- Map2k2 (127670680): mitogen-activated protein kinase kinase 2 [K04369; EC 2.7.12.2]
- Lamtor3 (127682648): ragulator complex protein LAMTOR3 [K04370]
- Mapk1 (127665757): (RefSeq) mitogen-activated protein kinase 1 [K04371; EC 2.7.11.24]
- Mapk3 (127696363): (RefSeq) mitogen-activated protein kinase 3 [K04371; EC 2.7.11.24]
- Rps6ka2 (127674070): ribosomal protein S6 kinase alpha-1/2/3/6 [K04373; EC 2.7.11.1]
- Rps6ka3 (127674759): ribosomal protein S6 kinase alpha-1/2/3/6 [K04373; EC 2.7.11.1]
- Rps6ka6 (127675408): ribosomal protein S6 kinase alpha-1/2/3/6 [K04373; EC 2.7.11.1]
- Rps6ka1 (127681425): ribosomal protein S6 kinase alpha-1/2/3/6 [K04373; EC 2.7.11.1]
- Akt2 (127672764): RAC serine/threonine-protein kinase [K04456; EC 2.7.11.1]
- Akt1 (127686902): RAC serine/threonine-protein kinase [K04456; EC 2.7.11.1]
- Akt3 (127697194): RAC serine/threonine-protein kinase [K04456; EC 2.7.11.1]
- Chuk (127687060): inhibitor of nuclear factor kappa-B kinase subunit alpha [K04467; EC 2.7.11.10]
- 127678704: transforming protein RhoA-like [K04513]
- Rhoa (127688540): (RefSeq) transforming protein RhoA [K04513]
- 127676302: insulin [K04526]
- Ins (127678575): insulin [K04526]
- Insr (127672906): insulin receptor [K04527; EC 2.7.10.1]
- Rps6kb2 (127692973): ribosomal protein S6 kinase beta [K04688; EC 2.7.11.1]
- Rps6kb1 (127694680): ribosomal protein S6 kinase beta [K04688; EC 2.7.11.1]
- Igf1r (127667679): insulin-like growth factor 1 receptor [K05087; EC 2.7.10.1]
- Igf1 (127670511): insulin-like growth factor 1 [K05459]
- Pdpk1 (127695076): 3-phosphoinositide dependent protein kinase-1 [K06276; EC 2.7.11.1]
- Slc3a2 (127691109): (RefSeq) 4F2 cell-surface antigen heavy chain isoform X1 [K06519]
- Prkaa1 (127666600): 5'-AMP-activated protein kinase, catalytic alpha subunit [K07198; EC 2.7.11.31]
- Prkaa2 (127681012): 5'-AMP-activated protein kinase, catalytic alpha subunit [K07198; EC 2.7.11.31]
- Mtor (127681663): serine/threonine-protein kinase mTOR [K07203; EC 2.7.11.1]
- Rptor (127695484): regulatory associated protein of mTOR [K07204]
- Eif4ebp1 (127668705): eukaryotic translation initiation factor 4E binding protein 1 [K07205]
- Tsc1 (127685136): tuberous sclerosis 1 [K07206]
- Tsc2 (127693839): tuberous sclerosis 2 [K07207]
- Rheb (127678202): (RefSeq) GTP-binding protein Rheb [K07208]
- Ikbkb (127668811): inhibitor of nuclear factor kappa-B kinase subunit beta [K07209; EC 2.7.11.10]
- Stk11 (127671172): serine/threonine-protein kinase 11 [K07298; EC 2.7.11.1]
- Kras (127679399): (RefSeq) GTPase KRas isoform X1 [K07827]
- 127681645: LOW QUALITY PROTEIN: GTPase NRas-like [K07828]
- Nras (127682882): (RefSeq) GTPase NRas [K07828]
- Mlst8 (127693843): target of rapamycin complex subunit LST8 [K08266]
- Rictor (127667046): rapamycin-insensitive companion of mTOR [K08267]
- Ulk2 (127693511): serine/threonine-protein kinase ULK2 [K08269; EC 2.7.11.1]
- Ddit4 (127669575): DNA-damage-inducible transcript 4 [K08270]
- Strada (127694954): STE20-related kinase adapter protein alpha [K08271]
- Cab39l (127691459): calcium binding protein 39 [K08272]
- Cab39 (127692052): calcium binding protein 39 [K08272]
- Flcn (127693802): folliculin [K09594]
- Clip1 (127672384): (RefSeq) CAP-Gly domain-containing linker protein 1 isoform X1 [K10421]
- Telo2 (127693630): (RefSeq) telomere length regulation protein TEL2 homolog [K11137]
- Sgk1 (127673957): serum/glucocorticoid-regulated kinase 1 [K13302; EC 2.7.11.1]
- Slc7a5 (127671522): solute carrier family 7 (L-type amino acid transporter), member 5 [K13780]
- Sec13 (127679059): protein transport protein SEC13 [K14004]
- Seh1l (127664016): nucleoporin SEH1 [K14299]
- Slc38a9 (127666500): solute carrier family 38 (sodium-coupled neutral amino acid transporter), member 9 [K14995]
- Rnf152 (127697819): E3 ubiquitin-protein ligase RNF152 [K15705; EC 2.3.2.27]
- 127675154: phosphatidate phosphatase LPIN [K15728; EC 3.1.3.4]
- Lpin3 (127686197): phosphatidate phosphatase LPIN [K15728; EC 3.1.3.4]
- Lpin1 (127687453): phosphatidate phosphatase LPIN [K15728; EC 3.1.3.4]
- Lpin2 (127692339): phosphatidate phosphatase LPIN [K15728; EC 3.1.3.4]
- Irs1 (127692130): insulin receptor substrate 1 [K16172]
- Akt1s1 (127669772): proline-rich AKT1 substrate 1 [K16184]
- Rragb (127675390): Ras-related GTP-binding protein A/B [K16185]
- Rraga (127680911): Ras-related GTP-binding protein A/B [K16185]
- Rragd (127680615): Ras-related GTP-binding protein C/D [K16186]
- Rragc (127681239): Ras-related GTP-binding protein C/D [K16186]
- Stradb (127692309): STE20-related kinase adapter protein beta [K17532]
- Prkcb (127696960): classical protein kinase C beta type [K19662; EC 2.7.11.13]
- Prkcg (127667109): classical protein kinase C gamma type [K19663; EC 2.7.11.13]
- Grb10 (127696163): growth factor receptor-bound protein 10 [K20064]
- Sesn2 (127681390): sestrin 2 [K20394]
- Tbc1d7 (127664903): TBC1 domain family member 7 [K20396]
- 127684198: TBC1 domain family member 7 [K20396]
- Lamtor1 (127664530): ragulator complex protein LAMTOR1 [K20397]
- Lamtor2 (127683138): ragulator complex protein LAMTOR2 [K20398]
- Lamtor4 (127672635): ragulator complex protein LAMTOR4 [K20399]
- Fnip1 (127693995): folliculin-interacting protein 1 [K20400]
- Fnip2 (127683245): folliculin-interacting protein 2 [K20401]
- Deptor (127667589): DEP domain-containing mTOR-interacting protein [K20402]
- Tti1 (127686176): (RefSeq) TELO2-interacting protein 1 homolog [K20403]
- Depdc5 (127695909): SEA/GATOR complex protein SEA1/DEPDC5 [K20404]
- Nprl2 (127688576): nitrogen permease regulator 2 [K20405]
- Nprl3 (127695488): nitrogen permease regulator 3 [K20406]
- Mios (127678352): SEA/GATOR complex protein SEA4/MIOS [K20407]
- Wdr24 (127694769): SEA/GATOR complex protein SEA2/WDR24 [K20408]
- Wdr59 (127671668): SEA/GATOR complex protein SEA3/WDR59 [K20409]
- Mapkap1 (127685267): target of rapamycin complex 2 subunit MAPKAP1/AVO1 [K20410]
- Prr5 (127667254): proline-rich protein 5 [K20411]
- Prr5l (127685662): proline-rich protein 5 [K20411]
- Ulk1 (127672542): serine/threonine-protein kinase ULK1 [K21357; EC 2.7.11.1]
- Castor1 (127696523): cytosolic arginine sensor for mTORC1 subunit 1 [K23080]
- Castor2 (127672843): cytosolic arginine sensor for mTORC1 subunit 2 [K23081]
